Phospholipid metabolism in Albidovulum inexpectatum

Class: Lipid metabolism. Proteins placed by automatic annotation (unreviewed entries).

Member: acyl phosphate:glycerol-3-phosphate acyltransferase (EC 2.3.1.275). Genes: plsY (LV82_01110, A0A2S5JI75)
  an acyl phosphate + sn-glycerol 3-phosphate = a 1-acyl-sn-glycero-3-phosphate + phosphate [RHEA:34075]
Member: phosphate acyltransferase (EC 2.3.1.274). Genes: plsX (LV82_02299, A0A2S5JET0)
  a fatty acyl-[ACP] + phosphate = an acyl phosphate + holo-[ACP] [RHEA:42292]
